Metabolic network seed_Seed176299_10 of Agrobacterium fabrum (strain C58 / ATCC 33970) (Agrobacterium tumefaciens (strain C58)): one group of reactions.

- (EX_cpd00067_e): H(+) [extracellular region] <=> H(+) [model boundary]
- (EX_cpd00222_e): D-gluconate [extracellular region] <=> D-gluconate [model boundary]
- (EX_cpd00053_e): L-glutamine [extracellular region] <=> L-glutamine [model boundary]
- (EX_cpd00080_e): sn-glycerol 3-phosphate [extracellular region] <=> sn-glycerol 3-phosphate [model boundary]
- (EX_cpd00540_e): glycine betaine [extracellular region] <=> glycine betaine [model boundary]
- (EX_cpd00531_e): Hg(2+) [extracellular region] <=> Hg(2+) [model boundary]
- (EX_cpd00119_e): L-histidine [extracellular region] <=> L-histidine [model boundary]
- (EX_cpd00322_e): L-isoleucine [extracellular region] <=> L-isoleucine [model boundary]
- (EX_cpd03048_e): 2-hydroxyethane-1-sulfonate [extracellular region] <=> 2-hydroxyethane-1-sulfonate [model boundary]
- (EX_cpd00205_e): K(+) [extracellular region] <=> K(+) [model boundary]
- (EX_cpd00395_e): L-cysteate [extracellular region] <=> L-cysteate [model boundary]
- (EX_cpd00637_e): D-methionine [extracellular region] <=> D-methionine [model boundary]
- (EX_cpd00060_e): L-methionine [extracellular region] <=> L-methionine [model boundary]
- (EX_cpd00254_e): Mg(2+) [extracellular region] <=> Mg(2+) [model boundary]
- (EX_cpd00030_e): Mn(2+) [extracellular region] <=> Mn(2+) [model boundary]
- (EX_cpd11574_e): molybdate [extracellular region] <=> molybdate [model boundary]
- (EX_cpd08023_e): methanesulfonate [extracellular region] <=> methanesulfonate [model boundary]
- glutaconyl-CoA decarboxylase (EX_cpd00971_e): Na(+) [extracellular region] <=> Na(+) [model boundary]
- (EX_cpd00013_e): NH4(+) [extracellular region] <=> NH4(+) [model boundary]
- (EX_cpd00007_e): O2 [extracellular region] <=> O2 [model boundary]
- (EX_cpd00012_e): diphosphate [extracellular region] <=> diphosphate [model boundary]
- (EX_cpd00118_e): putrescine [extracellular region] <=> putrescine [model boundary]
- (EX_cpd00105_e): D-ribose [extracellular region] <=> D-ribose [model boundary]
- (EX_cpd00048_e): sulfate [extracellular region] <=> sulfate [model boundary]
- (EX_cpd00264_e): spermidine [extracellular region] <=> spermidine [model boundary]
- (EX_cpd00036_e): succinate [extracellular region] <=> succinate [model boundary]
- (EX_cpd09878_e): sulfoacetate [extracellular region] <=> sulfoacetate [model boundary]
- (EX_cpd00210_e): taurine [extracellular region] <=> taurine [model boundary]
- (EX_cpd00268_e): thiosulfate [extracellular region] <=> thiosulfate [model boundary]
- (EX_cpd00156_e): L-valine [extracellular region] <=> L-valine [model boundary]
- (EX_cpd00154_e): D-xylose [extracellular region] <=> D-xylose [model boundary]
- (EX_cpd00034_e): Zn(2+) [extracellular region] <=> Zn(2+) [model boundary]
- (EX_cpd00224_e): L-arabinose [extracellular region] <=> L-arabinose [model boundary]
- (BIOMASS_EXT/EX_cpd11416_c): biomass [cytoplasm] <=> biomass [model boundary]
- (EX_cpd11582_e): Ala L Thr L [extracellular region] <=> Ala L Thr L [model boundary]
- (EX_cpd11586_e): Ala L glu L [extracellular region] <=> Ala L glu L [model boundary]
- (EX_cpd11583_e): L-alanyl-L-leucine [extracellular region] <=> L-alanyl-L-leucine [model boundary]
- (EX_cpd11581_e): Gly asn L [extracellular region] <=> Gly asn L [model boundary]
- (EX_cpd11592_e): Gly glu L [extracellular region] <=> Gly glu L [model boundary]
- (EX_cpd11588_e): Gly pro L [extracellular region] <=> Gly pro L [model boundary]
- (EX_cpd11578_e): 1-hexanesulfonic acid [extracellular region] <=> 1-hexanesulfonic acid [model boundary]
- (EX_cpd11590_e): Met L ala L [extracellular region] <=> Met L ala L [model boundary]
- (EX_cpd11576_e): L methionine R oxide [extracellular region] <=> L methionine R oxide [model boundary]
- (EX_cpd00023_e): L-glutamate [extracellular region] <=> L-glutamate [model boundary]
- (EX_cpd01914_e): L-methionine S-oxide [extracellular region] <=> L-methionine S-oxide [model boundary]
- (EX_cpd00009_e): phosphate [extracellular region] <=> phosphate [model boundary]
- (EX_cpd00129_e): L-proline [extracellular region] <=> L-proline [model boundary]
- (EX_cpd00073_e): urea [extracellular region] <=> urea [model boundary]
- (EX_cpd00305_e): thiamine [extracellular region] <=> thiamine [model boundary]
- (EX_cpd11596_e): butane-1-sulfonate [extracellular region] <=> butane-1-sulfonate [model boundary]
- (EX_cpd00106_e): fumarate [extracellular region] <=> fumarate [model boundary]
- (EX_cpd04097_e): Pb(2+) [extracellular region] <=> Pb(2+) [model boundary]
- (EX_cpd01242_e): 2-deoxy-D-ribose [extracellular region] <=> 2-deoxy-D-ribose [model boundary]
- (EX_cpd01329_e): alpha-maltohexaose [extracellular region] <=> alpha-maltohexaose [model boundary]
- (EX_cpd01262_e): alpha-maltotriose [extracellular region] <=> alpha-maltotriose [model boundary]
- (EX_cpd00130_e): (S)-malate [extracellular region] <=> (S)-malate [model boundary]
- (EX_cpd00092_e): Uracil [extracellular region] <=> Uracil [model boundary]
- (EX_cpd03724_e): ferrichrome [extracellular region] <=> ferrichrome [model boundary]
- (EX_cpd00039_e): L-lysine [extracellular region] <=> L-lysine [model boundary]
- (EX_cpd00107_e): L-leucine [extracellular region] <=> L-leucine [model boundary]
- (EX_cpd03725_e): Fe(III)dicitrate [extracellular region] <=> Fe(III)dicitrate [model boundary]
- (EX_cpd00179_e): D-maltose [extracellular region] <=> D-maltose [model boundary]
- (EX_cpd00027_e): D-glucose [extracellular region] <=> D-glucose [model boundary]
- (EX_cpd00041_e): L-aspartate [extracellular region] <=> L-aspartate [model boundary]
- (EX_cpd11589_e): glycyl-L-aspartate [extracellular region] <=> glycyl-L-aspartate [model boundary]
- (EX_cpd11580_e): glycyl-L-glutamine [extracellular region] <=> glycyl-L-glutamine [model boundary]
- (EX_cpd11591_e): glycyl-L-methionine [extracellular region] <=> glycyl-L-methionine [model boundary]
- (EX_cpd00104_e): biotin [extracellular region] <=> biotin [model boundary]
- (EX_cpd00063_e): Ca(2+) [extracellular region] <=> Ca(2+) [model boundary]
- (EX_cpd01012_e): Cd(2+) [extracellular region] <=> Cd(2+) [model boundary]
- (EX_cpd01017_e): L-cysteinylglycine [extracellular region] <=> L-cysteinylglycine [model boundary]
- (EX_cpd00137_e): citrate [extracellular region] <=> citrate [model boundary]
- (EX_cpd00099_e): chloride [extracellular region] <=> chloride [model boundary]
- (EX_cpd00011_e): CO2 [extracellular region] <=> CO2 [model boundary]
- (EX_cpd00149_e): Co(2+) [extracellular region] <=> Co(2+) [model boundary]
- (EX_cpd00058_e): Cu(2+) [extracellular region] <=> Cu(2+) [model boundary]
- (EX_cpd11579_e): ethane-1-sulfonate [extracellular region] <=> ethane-1-sulfonate [model boundary]
- (EX_cpd00001_e): H2O [extracellular region] <=> H2O [model boundary]
- (EX_cpd03847_e): tetradecanoate [extracellular region] <=> tetradecanoate [model boundary]
- (EX_cpd00214_e): hexadecanoate [extracellular region] <=> hexadecanoate [model boundary]
- (EX_cpd01080_e): octadecanoate [extracellular region] <=> octadecanoate [model boundary]
- (EX_cpd10515_e): Fe(2+) [extracellular region] <=> Fe(2+) [model boundary]
- (EX_cpd10516_e): Fe(3+) [extracellular region] <=> Fe(3+) [model boundary]
- (EX_cpd11585_e): L-alanylglycine [extracellular region] <=> L-alanylglycine [model boundary]
- (EX_cpd11593_e): L-alanyl-L-aspartate [extracellular region] <=> L-alanyl-L-aspartate [model boundary]
- (EX_cpd11575_e): 3-(N-morpholino)propanesulfonate [extracellular region] <=> 3-(N-morpholino)propanesulfonate [model boundary]
- (EX_cpd15605_e): Gly-Phe [extracellular region] <=> Gly-Phe [model boundary]
- (EX_cpd15603_e): Gly-Cys [extracellular region] <=> Gly-Cys [model boundary]
- (EX_cpd15606_e): Gly-Tyr [extracellular region] <=> Gly-Tyr [model boundary]
- (EX_cpd11587_e): L-alanyl-L-glutamine [extracellular region] <=> L-alanyl-L-glutamine [model boundary]
- (EX_cpd11584_e): L-alanyl-L-histidine [extracellular region] <=> L-alanyl-L-histidine [model boundary]
- (EX_cpd15604_e): glycyl-L-leucine [extracellular region] <=> glycyl-L-leucine [model boundary]

Group: exchange with the medium
